L-methionine biosynthesis via de novo pathway in Pseudooceanicola batsensis HTCC2597

Class: Amino-acid biosynthesis. Proteins placed by automatic annotation (unreviewed entries).

Sub-pathway: L-homoserine from L-aspartate
Step 1 of 3: aspartate kinase (EC 2.7.2.4). Genes: OB2597_15940 (A3TZ70)
  L-aspartate + ATP = 4-phospho-L-aspartate + ADP [RHEA:23776]
Step 2 of 3: aspartate-semialdehyde dehydrogenase (EC 1.2.1.11). Genes: asd (OB2597_10976, A3TVW5)
  L-aspartate 4-semialdehyde + phosphate + NADP(+) = 4-phospho-L-aspartate + NADPH + H(+) [RHEA:24284]

Sub-pathway: O-acetyl-L-homoserine from L-homoserine
Step 1 of 1: homoserine O-acetyltransferase (EC 2.3.1.31). Genes: metAA (OB2597_01912, A3TWX6)
  L-homoserine + acetyl-CoA = O-acetyl-L-homoserine + CoA [RHEA:13701]

Not placed at a step:
Other members. Genes: OB2597_00930 (A3U203)
